Trehalose biosynthesis in Gordonia humi

Class: Glycan biosynthesis. Proteins placed by automatic annotation (unreviewed entries).

Member: trehalose-phosphatase (EC 3.1.3.12). Genes: BKA16_004387 (A0A840EXS6)
  alpha,alpha-trehalose 6-phosphate + H2O = alpha,alpha-trehalose + phosphate [RHEA:23420]
